Pathway: Flagellar assembly - Campylobacter vicugnae
KEGG pathway camz02040
Organism: Campylobacter vicugnae (Prokaryotes > Bacteria > Campylobacterota > Campylobacter)
The steps and any description are KEGG's general ones. This genome's genes are matched to them by orthology.
Class: Cellular Processes > Cell motility

Genes
* fliE (CVIC12175_0664): flagellar proximal rod protein [K02408]
* fliF (CVIC12175_1305): flagellar MS-ring protein [K02409]
* fliG (CVIC12175_1304): flagellar motor switch protein [K02410]
* fliH (CVIC12175_1303): flagellar export apparatus, flagellar assembly protein FliH [K02411]
* fliI (CVIC12175_1548): flagellar export apparatus, flagellum-specific ATP synthase FliI [K02412; EC 7.4.2.8]
* fliK (CVIC12175_0166): flagellar hook-length control protein [K02414]
* fliL (CVIC12175_0833): flagellar basal body-associated protein [K02415]
* fliM (CVIC12175_0314): flagellar motor switch protein [K02416]
* fliY (CVIC12175_0315): flagellar motor switch protein [K02417]
* fliN (CVIC12175_1237): flagellar motor switch protein [K02417]
* fliP (CVIC12175_0861): flagellar export apparatus, flagellar biosynthetic protein FliP [K02419]
* fliQ (CVIC12175_1581): flagellar export apparatus, flagellar basal body protein FliQ [K02420]
* fliR (CVIC12175_1262): flagellar export apparatus, flagellar biosynthetic protein FliR [K02421]
* flhA (CVIC12175_0878): flagellar export apparatus, flagellar biosynthetic protein FlhA [K02400]
* flhB (CVIC12175_0273): flagellar export apparatus, flagellar biosynthetic protein FlhB [K02401]
* flgA (CVIC12175_0678): flagellar basal body P-ring biosynthesis protein [K02386]
* flgB (CVIC12175_0666): flagellar proximal rod protein [K02387]
* flgC (CVIC12175_0665): flagellar proximal rod protein [K02388]
* flgD (CVIC12175_0167): flagellar hook assembly protein [K02389]
* flgE2 (CVIC12175_0148): flagellar hook protein, epsilonproteobacterial variant [K02390]
* flgE (CVIC12175_0168): flagellar hook protein [K02390]
* flgG2 (CVIC12175_0538): flagellar basal body rod protein [K02391]
* flgG (CVIC12175_0539): flagellar basal body rod protein [K02392]
* flgH (CVIC12175_1162): flagellar L-ring protein [K02393]
* flgI (CVIC12175_0420): flagellar P-ring protein [K02394]
* CVIC12175_0421: putative flagellar protein FlgJ [K02395]
* flgK (CVIC12175_0424): flagellar hook-associated protein [K02396]
* flgL (CVIC12175_0981): flagellar hook-associated protein [K02397]
* flgP (CVIC12175_0295): LPP20 family lipoprotein [K09860]
* flgQ (CVIC12175_0296): flagellar-associated protein FlgQ [K24346]
* fla1 (CVIC12175_0014): flagellin [K02406]
* flaC (CVIC12175_0627): flagellar secreted protein [K02406]
* fla2 (CVIC12175_0943): flagellin [K02406]
* fla3 (CVIC12175_0991): flagellin [K02406]
* fla4 (CVIC12175_1171): flagellin [K02406]
* fliD (CVIC12175_0601): flagellar filament cap protein [K02407]
* fliS (CVIC12175_0600): flagellar protein FliS [K02422]
* motA (CVIC12175_1379): flagellar motor protein [K02556]
* motB (CVIC12175_1378): flagellar motor protein [K02557]
* CVIC12175_0891: amino acid ABC transporter, periplasmic cysteine-binding protein [K02424]
* rpoD (CVIC12175_1099): RNA polymerase sigma70 factor [K03086]
* rpoN (CVIC12175_0772): RNA polymerase sigma54 factor [K03092]
* fliA (CVIC12175_0313): RNA polymerase sigma28 factor [K02405]
